Oxidoreductases: acting on a peroxide as acceptor (EC 1.11) in the metabolic network rhea_CRYNJ of Cryptococcus neoformans var. neoformans serotype D (strain JEC21 / ATCC MYA-565) (Filobasidiella neoformans)

- cytochrome-c peroxidase: 2 Fe(II)-[cytochrome c] + H2O2 <=> 2 Fe(III)-[cytochrome c] + 2 H2O [generic compartment 1]. Genes: CND02630. EC 1.11.1.5
